Organism: Brassica rapa
Source: MapMan bin assignment (PLAZA 5.0)

Genes assigned to this bin (3):
- BraA06t23790Z
- BraSC132t45520Z
- BraSC300t45962Z

MapMan bin: Cellular respiration > glycolysis > cytosolic glycolysis > phosphoglycerate mutase
Identifier: 2.1.1.6
Parent bin: Cellular respiration > glycolysis > cytosolic glycolysis
